Cholesterol biosynthesis I

Organism: Triticum aestivum
Source: Plant Reactome R-TAE-1119559; GO: obsolete cholesterol biosynthetic process via lathosterol (GO:0033490)

Inferred computationally, by protein orthology, from the curated rice pathway; names of forms and residue numbers follow that pathway's proteins.

Parent pathway: Fatty acid and lipid metabolism

Steps, following the curated links (steps without a link are placed after those that make their inputs):

Step 1. 4,4-dimethyl-5alpha-cholesta-8,24-dien-3-beta-ol+NAD(P)H+O2->4alpha-hydroxymethyl-4beta-methyl-5alpha-cholesta-8,24-dien-3beta-ol+NAD(P)++H2O
Inputs: 4,4-dimethyl-5alpha-cholesta-8,24-dien-3-beta-ol + NAD(P)H + O2
Outputs: 4alpha-hydroxymethyl-4beta-methyl-5alpha-cholesta-8,24-dien-3beta-ol + NAD(P)+ + H2O
Location: cytosol
Where:
  NAD(P)H = any of NADH, NADPH
  NAD(P)+ = any of NAD+, NADP+
Next: step 2

Step 2. 4alpha-hydroxymethyl-4beta-methyl-5alpha-cholesta-8,24-dien-3beta-ol+NAD(P)H+O2->4alpha-formyl-4beta-methyl-5alpha-cholesta-8,24-dien-3beta-ol+NAD(P)++H2O
Inputs: 4alpha-hydroxymethyl-4beta-methyl-5alpha-cholesta-8,24-dien-3beta-ol + O2 + NAD(P)H
Outputs: 4alpha-formyl-4beta-methyl-5alpha-cholesta-8,24-dien-3beta-ol + NAD(P)+ + 2 H2O
Location: cytosol
Next: step 3

Step 3. 4alpha-formyl-4beta-methyl-5alpha-cholesta-8,24-dien-3beta-ol+NAD(P)H+O2->4alpha-carboxy-4beta-methyl-5alpha-cholesta-8,24-dien-3beta-ol+NAD(P)++H2O
Inputs: 4alpha-formyl-4beta-methyl-5alpha-cholesta-8,24-dien-3beta-ol + NAD(P)H + O2
Outputs: 4alpha-carboxy-4beta-methyl-5alpha-cholesta-8,24-dien-3beta-ol + NAD(P)+ + H2O
Location: cytosol
Catalyst: Homologues of fatty acid hydroxylase (LOC_OS11G48020.1), C-4 methylsterol oxidase activity (EC 1.14.18.9)
Where:
  Homologues of fatty acid hydroxylase (LOC_OS11G48020.1) = any of LOC123096733, LOC123091749, LOC123086313

Step 4. 4-alpha-methyl zymosterol+NAD(P)H+O2->4alpha-hydroxymethyl-5alpha-cholesta-8,24-dien-3beta-ol+NAD(P)++H2O
Inputs: 4-alpha-methyl zymosterol + NAD(P)H + O2
Outputs: 4alpha-hydroxymethyl-5alpha-cholesta-8,24-dien-3beta-ol + NAD(P)+ + H2O
Location: cytosol
Next: step 5

Step 5. 4alpha-hydroxymethyl-5alpha-cholesta-8,24-dien-3beta-ol+NAD(P)H+O2->4alpha-formyl-5alpha-cholesta-8,24-dien-3beta-ol+NAD(P)++H2O
Inputs: 4alpha-hydroxymethyl-5alpha-cholesta-8,24-dien-3beta-ol + NAD(P)H + O2
Outputs: 4alpha-formyl-5alpha-cholesta-8,24-dien-3beta-ol + NAD(P)+ + 2 H2O
Location: cytosol
Next: step 6

Step 6. 4alpha-formyl-5alpha-cholesta-8,24-dien-3beta-ol+NAD(P)H+O2->4alpha-carboxy-5alpha-cholesta-8,24-dien-3beta-ol+NAD(P)++H2O
Inputs: 4alpha-formyl-5alpha-cholesta-8,24-dien-3beta-ol + NAD(P)H + O2
Outputs: 4alpha-carboxy-5alpha-cholesta-8,24-dien-3beta-ol + NAD(P)+ + H2O
Location: cytosol

Step 7. Farnesyl-diphosphate farnesyltransferase
Inputs: FAPP
Outputs: PPi + PSQPP
Location: cytosol
Catalyst: Homologues of squalene synthetase (LOC_OS03G59040.1), obsolete farnesyl-diphosphate farnesyltransferase activity (EC 2.5.1.21)
Where:
  FAPP = 2-trans,6-trans-farnesyl diphosphate(3-)
  PSQPP = presqualene diphosphate
  Homologues of squalene synthetase (LOC_OS03G59040.1) = any of LOC123113831, LOC123123327, LOC123105516
Next: step 8

Step 8. presqualene diphosphate+NAD(P)H->squalene+NAD(P)++diphosphate
Inputs: PSQPP + NAD(P)H
Outputs: SQNE + NAD(P)+ + PPi
Location: cytosol
Catalyst: Homologues of squalene synthetase (LOC_OS03G59040.1), obsolete farnesyl-diphosphate farnesyltransferase activity (EC 2.5.1.21)
Where:
  SQNE = squalene

Step 9. zymosterol->5alpha-cholesta-7,24-dien-3beta-ol
Inputs: ZSOL
Outputs: 5alpha-cholesta-7,24-dien-3beta-ol
Location: cytosol
Catalyst: Homologues of 3-beta-hydroxysteroid-Delta-isomerase (LOC_OS01G01369.1), cholestenol delta-isomerase activity (EC 5.3.3.5)
Where:
  ZSOL = zymosterol
  Homologues of 3-beta-hydroxysteroid-Delta-isomerase (LOC_OS01G01369.1) = any of LOC123077191, LOC123060184, LOC123068681, TraesCS7D02G068300

Participating genes (10): LOC123060184, LOC123068681, LOC123077191, LOC123086313, LOC123091749, LOC123096733, LOC123105516, LOC123113831, LOC123123327, TraesCS7D02G068300